Triacylglycerol biosynthesis in Mycolicibacterium iranicum

Class: Glycerolipid metabolism. Proteins placed by automatic annotation (unreviewed entries).

Member: diacylglycerol O-acyltransferase (EC 2.3.1.20). Genes: FHR72_000160 (A0A839PZU9), FHR72_000260 (A0A839Q054), FHR72_000683 (A0A839Q4Q1), FHR72_001514 (A0A839Q742), FHR72_003399 (A0A839Q7G7), FHR72_001095 (A0A839Q8T2), FHR72_003246 (A0A839QC39), FHR72_002825 (A0A839QG12), FHR72_003993 (A0A839QGY2)
  an acyl-CoA + a 1,2-diacyl-sn-glycerol = a triacyl-sn-glycerol + CoA [RHEA:10868]
